# Teichoic acid biosynthesis - Paenibacillus stellifer
KEGG pathway pste00552
Organism: Paenibacillus stellifer (Prokaryotes > Bacteria > Bacilli > Paenibacillus)
The steps and any description are KEGG's general ones. This genome's genes are matched to them by orthology.
Class: Metabolism > Glycan biosynthesis and metabolism

Teichoic acids (TAs) are a class of cell surface glycopolymers found in the cell wall of Gram-positive bacteria. They are anionic polymers consisting of glycerol phosphate (GroP) or ribitol phosphate (RboP) repeat units linked by phosphodiester bonds. There are two types of teichoic acids: wall teichoic acid (WTA), which is attached to peptidoglycan by a disaccharide linkage unit, and lipoteichoic acid (LTA), which is attached to the plasma membrane by the Glc-DAG anchor. The repat units of both WTA and LTA may further be modified by glycosyl residues and/or D-alanine esters, generating structural variations.

[Reactions]
* di-trans,poly-cis-Undecaprenyl diphosphate => di-trans,poly-cis-Undecaprenyl phosphate. di-trans,poly-cis-Undecaprenyl diphosphate + H2O <=> di-trans,poly-cis-Undecaprenyl phosphate + Orthophosphate (R05627, EC 3.6.1.27). Catalysed by undecaprenyl-diphosphatase: PSTEL_18540, PSTEL_19205, PSTEL_09820; undecaprenyl-diphosphatase: PSTEL_07365, PSTEL_12585.
* UDP-N-acetyl-D-glucosamine + di-trans,poly-cis-Undecaprenyl phosphate => N-Acetyl-alpha-D-glucosaminyl-diphospho-ditrans,octacis-undecaprenol. UDP-N-acetyl-D-glucosamine + di-trans,poly-cis-Undecaprenyl phosphate <=> N-Acetyl-alpha-D-glucosaminyl-diphospho-ditrans,octacis-undecaprenol + UMP (R12859, EC 2.7.8.33). Catalysed by UDP-GlcNAc:undecaprenyl-phosphate/decaprenyl-phosphate GlcNAc-1-phosphate transferase: PSTEL_25120.
* N-Acetyl-alpha-D-glucosaminyl-diphospho-ditrans,octacis-undecaprenol + UDP-N-acetyl-D-mannosamine => N-Acetyl-beta-D-mannosaminyl-(1->4)-N-acetyl-alpha-D-glucosaminyl-diphospho-ditrans,octacis-undecaprenol. UDP-N-acetyl-D-mannosamine + N-Acetyl-alpha-D-glucosaminyl-diphospho-ditrans,octacis-undecaprenol <=> N-Acetyl-beta-D-mannosaminyl-(1->4)-N-acetyl-alpha-D-glucosaminyl-diphospho-ditrans,octacis-undecaprenol + UDP (R06129, EC 2.4.1.187). Catalysed by N-acetylglucosaminyldiphosphoundecaprenol N-acetyl-beta-D-mannosaminyltransferase: PSTEL_25125, PSTEL_05755.
* UDP-D-glucose + 1,2-Diacyl-sn-glycerol => beta-Glc-DAG. UDP-D-glucose + 1,2-Diacyl-sn-glycerol <=> UDP + beta-Glc-DAG (R12898, EC 2.4.1.315). Catalysed by processive 1,2-diacylglycerol beta-glucosyltransferase: PSTEL_07360, PSTEL_19215, PSTEL_05960, PSTEL_14900.
* UDP-D-glucose + beta-Glc-DAG => Glc2-DAG. UDP-D-glucose + beta-Glc-DAG <=> UDP + Glc2-DAG (R12899, EC 2.4.1.315). Catalysed by processive 1,2-diacylglycerol beta-glucosyltransferase: PSTEL_07360, PSTEL_19215, PSTEL_05960, PSTEL_14900.

[Other genes on the map]
* PSTEL_19595: transcriptional regulator [K01005; EC 2.7.8.-]
* PSTEL_26805: transcriptional regulator [K01005; EC 2.7.8.-]
* PSTEL_03070: hypothetical protein [K01005; EC 2.7.8.-]

[Compounds on the reference map, across all species]
UDP-N-acetyl-alpha-D-glucosamine; Choline; D-Alanine; CDP-choline; Phosphatidylglycerol; CDP-glycerol; Choline phosphate; 1,2-Diacyl-sn-glycerol; CDP-ribitol; di-trans,poly-cis-Undecaprenyl diphosphate; UDP-2-acetamido-4-dehydro-2,6-dideoxyglucose; di-trans,poly-cis-Undecaprenyl phosphate; N-Acetyl-beta-D-mannosaminyl-(1->4)-N-acetyl-alpha-D-glucosaminyl-diphospho-ditrans,octacis-undecaprenol; UDP-D-glucose; UDP-D-galactose; UDP-N-acetyl-D-glucosamine; UDP-N-acetyl-D-galactosamine; UDP-N-acetyl-D-mannosamine; beta-GlcNAc-P-undecaprenol; N-Acetyl-alpha-D-glucosaminyl-diphospho-ditrans,octacis-undecaprenol; 4-O-[(2R)-1-Glycerophospho]-N-acetyl-beta-D-mannosaminyl-(1->4)-N-acetyl-alpha-D-glucosaminyl-diphospho-ditrans,octacis-undecaprenol; PolyGroP-WTA; alpha-Glycosylated WTA; Und-PP-GlcNAc-ManNAc-GroP-RboP; PolyRboP-WTA; beta-Glycosylated WTA; (Ala)1 (Glc)1 (GlcNAc)1 (Gro)1 (ManNAc)1 (Rib-ol)2 (*)1 (P)3 (PP-Und)1; (GlcNAc)1 (Gro)2 (ManNAc)1 (P)2 (PP-Und)1; (GlcNAc)1 (Gro)2 (ManNAc)1 (Rib-ol)1 (*)1 (P)3 (PP-Und)1; alpha-O-GlcNAcylated WTA; (Ala)1 (GlcNAc)2 (Gro)2 (ManNAc)1 (Rib-ol)1 (*)1 (P)3 (PP-Und)1; beta-O-GlcNAcylated WTA; (Ala)1 (GlcNAc)2 (Gro)2 (ManNAc)1 (Rib-ol)1 (*)1 (P)3 (PP-Und)1; (GlcNAc)2 (Gro)2 (ManNAc)1 (Rib-ol)1 (*)1 (P)3 (PP-Und)1; (Ala)1 (GlcNAc)2 (Gro)2 (ManNAc)1 (Rib-ol)1 (*)1 (P)3 (PP-Und)1; (Ala)1 (Glc)1 (GlcNAc)1 (Gro)2 (ManNAc)1 (*)1 (P)2 (PP-Und)1; beta-Glc-DAG; Glc2-DAG; GroP-Glc2DAG; Polyglycerolphosphate lipoteichoic acid; (DAG)1 (Glc)2 (GlcNAc)1 (Gro)2 (*)1 (P)2; (Ala)1 (DAG)1 (Glc)2 (GlcNAc)1 (Gro)2 (*)1 (P)2; alpha-Glc-DAG; GalGlc-DAG; GroP-Gal-Glc-DAG; Polyglycerolphosphate lipoteichoic acid; Und-P-Gal; (DAG)1 (Gal)2 (Glc)1 (Gro)2 (*)1 (P)2; (Ala)1 (DAG)1 (Gal)2 (Glc)1 (Gro)2 (*)1 (P)2; UDP-AATGal; (FucNAc4N)1 (PP-Und)1; (FucNAc4N)1 (Glc)1 (PP-Und)1; (FucNAc4N)1 (Glc)1 (Rib-ol)1 (P)1 (PP-Und)1; (FucNAc4N)1 (GalNAc)1 (Glc)1 (Rib-ol)1 (P)1 (PP-Und)1; (FucNAc4N)1 (GalNAc)2 (Glc)1 (Rib-ol)1 (P)1 (PP-Und)1; (Cho)1 (FucNAc4N)1 (GalNAc)2 (Glc)1 (Rib-ol)1 (P)2 (PP-Und)1; (Cho)2 (FucNAc4N)1 (GalNAc)2 (Glc)1 (Rib-ol)1 (P)3 (PP-Und)1; (Cho)4 (FucNAc4N)2 (GalNAc)4 (Glc)2 (Rib-ol)2 (*)1 (P)6 (PP-Und)1; (Cho)4 (DAG)1 (FucNAc4N)2 (GalNAc)4 (Glc)3 (Rib-ol)2 (*)1 (P)6

[Related pathways]
* Glycerolipid metabolism; Terpenoid backbone biosynthesis
